N(7)-methylguanine-tRNA biosynthesis in Niastella yeongjuensis

Class: tRNA modification. Proteins placed by automatic annotation (unreviewed entries).

Member: tRNA (guanine(46)-N(7))-methyltransferase (EC 2.1.1.33). Genes: trmB (A4H97_01710, A0A1V9EYB2)
  guanosine(46) in tRNA + S-adenosyl-L-methionine = N(7)-methylguanosine(46) in tRNA + S-adenosyl-L-homocysteine [RHEA:42708]
